Organism: Umboniibacter marinipuniceus. Proteins placed by automatic annotation (unreviewed entries).

Sub-pathway: 2-amino-4-hydroxy-6-hydroxymethyl-7,8-dihydropteridine diphosphate from 7,8-dihydroneopterin triphosphate
Step 3 of 4: dihydroneopterin aldolase (EC 4.1.2.25); 7,8-dihydroneopterin epimerase (EC 5.1.99.8). Genes: DFR27_1497 (A0A3M0ACG2)
  7,8-dihydroneopterin = 6-hydroxymethyl-7,8-dihydropterin + glycolaldehyde [RHEA:10540]
  7,8-dihydroneopterin = 7,8-dihydromonapterin [RHEA:45328]

Sub-pathway: 7,8-dihydrofolate from 2-amino-4-hydroxy-6-hydroxymethyl-7,8-dihydropteridine diphosphate and 4-aminobenzoate
Step 1 of 2: dihydropteroate synthase (EC 2.5.1.15). Genes: DFR27_1462 (A0A3M0A5Q9)
  (7,8-dihydropterin-6-yl)methyl diphosphate + 4-aminobenzoate = 7,8-dihydropteroate + diphosphate [RHEA:19949]

Sub-pathway: 5,6,7,8-tetrahydrofolate from 7,8-dihydrofolate
Step 1 of 1: dihydrofolate reductase (EC 1.5.1.3). Genes: DFR27_1572 (A0A3M0A9M6)
  (6S)-5,6,7,8-tetrahydrofolate + NADP(+) = 7,8-dihydrofolate + NADPH + H(+) [RHEA:15009]

Not placed at a step:
Other members. Genes: DFR27_1496 (A0A3M0A764), DFR27_1441 (A0A3M0ACB5), DFR27_0364 (A0A3M0AIN6)

Pathway: tetrahydrofolate biosynthesis (cofactor biosynthesis) in Umboniibacter marinipuniceus.
